Dimethylallyl diphosphate biosynthesis in Paenirhodobacter populi

Class: Isoprenoid biosynthesis. Proteins placed by automatic annotation (unreviewed entries).

Sub-pathway: dimethylallyl diphosphate from (2E)-4-hydroxy-3-methylbutenyl diphosphate
Step 1 of 1: 4-hydroxy-3-methylbut-2-enyl diphosphate reductase (EC 1.17.7.4). Genes: ispH (D2T33_05075, A0A443J079)
  dimethylallyl diphosphate + 2 oxidized [2Fe-2S]-[ferredoxin] + H2O = (2E)-4-hydroxy-3-methylbut-2-enyl diphosphate + 2 reduced [2Fe-2S]-[ferredoxin] + 2 H(+) [RHEA:24825]
  isopentenyl diphosphate + 2 oxidized [2Fe-2S]-[ferredoxin] + H2O = (2E)-4-hydroxy-3-methylbut-2-enyl diphosphate + 2 reduced [2Fe-2S]-[ferredoxin] + 2 H(+) [RHEA:24488]

Sub-pathway: dimethylallyl diphosphate from isopentenyl diphosphate
Step 1 of 1: isopentenyl-diphosphate Delta-isomerase (EC 5.3.3.2). Genes: idi (D2T33_05585, A0A443IZX5)
  isopentenyl diphosphate = dimethylallyl diphosphate [RHEA:23284]
